EMBL GEMs Chloroflexus islandicus isl 2: Oxidative Phosphorylation
Organism: Chloroflexus islandicus isl 2
15 reactions and 15 genes.
The model file names no subsystems; reactions are grouped by the subsystem or pathway that their identifiers have in BiGG, VMH, KEGG or MetaCyc, so a group may be only a fragment of its pathway.

reaction | equation | compartment | EC | gene rule | PMID
CA2abc: Calcium transport via ABC system | ATP [cytosol] + H2O [cytosol] + Calcium [extracellular space] -> ADP [cytosol] + Calcium [cytosol] + H+ [cytosol] + Phosphate [cytosol] | several | 3.6.3.8 | WP_066790559.1 | -
CYTBDpp: Cytochrome oxidase bd (ubiquinol-8: 2 protons) (periplasm) | 2 H+ [cytosol] + 0.5 O2 [cytosol] + Ubiquinol-8 [cytosol] -> H2O [cytosol] + Ubiquinone-8 [cytosol] + 2 H+ [periplasm] | several | - | - | -
G3PD5: Glycerol-3-phosphate dehydrogenase (ubiquinone-8) | Glycerol 3-phosphate + Ubiquinone-8 -> Dihydroxyacetone phosphate + Ubiquinol-8 | cytosol | - | WP_066789652.1 and WP_066789653.1 | -
G3PD6: Glycerol-3-phosphate dehydrogenase (menaquinone-8) | Glycerol 3-phosphate + Menaquinone 8 -> Dihydroxyacetone phosphate + Menaquinol 8 | cytosol | - | WP_066789652.1 and WP_066789653.1 | -
GLCDpp: Glucose dehydrogenase (ubiquinone-8 as acceptor) (periplasm) | Ubiquinone-8 [cytosol] + D-Glucose [periplasm] + H2O [periplasm] -> Ubiquinol-8 [cytosol] + D-Gluconate [periplasm] + H+ [periplasm] | several | - | WP_066786444.1 | -
L_LACD2: L-Lactate dehydrogenase (ubiquinone) | L-Lactate + Ubiquinone-8 -> Pyruvate + Ubiquinol-8 | cytosol | 1.1.2.3 | WP_066786329.1 and WP_066786332.1 and WP_066786337.1 | -
L_LACD3: L-Lactate dehydrogenase (menaquinone) | L-Lactate + Menaquinone 8 -> Menaquinol 8 + Pyruvate | cytosol | 1.1.2.3 | WP_066786329.1 and WP_066786332.1 and WP_066786337.1 | -
NADH10: NADH dehydrogenase (menaquinone-8 & 0 protons) | H+ + Menaquinone 8 + NADH -> Menaquinol 8 + NAD+ | cytosol | - | WP_066785411.1 or WP_066786931.1 | -
NADH5: NADH dehydrogenase (ubiquinone-8 ) | H+ + NADH + Ubiquinone-8 -> NAD+ + Ubiquinol-8 | cytosol | - | WP_066785411.1 or WP_066791356.1 | -
NADPHQR2: NADPH Quinone Reductase (Ubiquinone-8) | H+ + NADPH + Ubiquinone-8 -> NADP+ + Ubiquinol-8 | cytosol | - | WP_066790713.1 | -
NADPHQR3: NADPH Quinone Reductase (Menaquinone-8) | H+ + Menaquinone 8 + NADPH -> Menaquinol 8 + NADP+ | cytosol | - | WP_066786931.1 | -
TRDR: Thioredoxin reductase (NADPH) | H+ + NADPH + Oxidized thioredoxin -> NADP+ + Reduced thioredoxin | cytosol | 1.8.1.9 | WP_066782366.1 or WP_066789736.1 or WP_066790568.1 or (WP_066782366.1 and WP_066788653.1) or (WP_066782366.1 and WP_066790568.1) | -
DMSOR2e: Dimethyl sulfoxide reductase (Demethylmenaquinol 8) | 2-Demethylmenaquinol 8 [cytosol] + Dimethyl sulfoxide [extracellular space] -> 2-Demethylmenaquinone 8 [cytosol] + Dimethyl sulfide [extracellular space] + H2O [extracellular space] | several | - | - | -
G3PD7: Glycerol-3-phosphate dehydrogenase (demethylmenaquinone-8) | 2-Demethylmenaquinone 8 + Glycerol 3-phosphate -> 2-Demethylmenaquinol 8 + Dihydroxyacetone phosphate | cytosol | 1.1.99.5 | WP_066789652.1 and WP_066789653.1 | -
NADH9: NADH dehydrogenase (demethylmenaquinone-8 & 0 protons) | 2-Demethylmenaquinone 8 + H+ + NADH -> 2-Demethylmenaquinol 8 + NAD+ | cytosol | - | WP_066785411.1 | -